# Nutrient uptake > metal homeostasis > copper > uptake transport > copper chaperone (CCH)

Organism: Medicago truncatula
Source: MapMan bin assignment (PLAZA 5.0)

Genes assigned to this bin (2):
- Medtr1g092670
- Medtr7g013660

Identifier: 25.4.3.2.2
Parent bin: Nutrient uptake > metal homeostasis > copper > uptake transport
